# Bacterial secretion system - Gordonia rubripertincta
KEGG pathway gru03070
Organism: Gordonia rubripertincta (Prokaryotes > Bacteria > Actinomycetota > Gordonia)
Genes are placed on KEGG's reference pathway by orthology. The organism may not use every step.
Class: Environmental Information Processing > Membrane transport

Genes:
- GCWB2_13790: preprotein translocase subunit SecD [K03072]
- GCWB2_13785: preprotein translocase subunit SecF [K03074]
- GCWB2_05255: preprotein translocase subunit SecE [K03073]
- GCWB2_13475: preprotein translocase subunit SecG [K03075]
- GCWB2_18745: preprotein translocase subunit SecY [K03076]
- GCWB2_13795: preprotein translocase subunit YajC [K03210]
- yidC (GCWB2_23865): Membrane protein insertase YidC [K03217]
- GCWB2_18515: preprotein translocase subunit SecA [K03070; EC 7.4.2.8]
- GCWB2_10690: preprotein translocase subunit SecA [K03070; EC 7.4.2.8]
- ftsY (GCWB2_14940): Signal recognition particle receptor FtsY [K03110]
- ffh (GCWB2_14920): Signal recognition particle protein [K03106; EC 3.6.5.4]
- tatA (GCWB2_12995): Sec-independent protein translocase protein TatA [K03116]
- tatB (GCWB2_09125): Sec-independent protein translocase protein TatB [K03117]
- tatC (GCWB2_12990): Sec-independent protein translocase protein TatC [K03118]
